# Cell cycle organisation > mitosis and meiosis > chromatin condensation

Organism: Malus domestica
Source: MapMan bin assignment (PLAZA 5.0)

Cell cycle organisation > mitosis and meiosis > chromatin condensation > condensin I/II complex (3):
- MD01G1182300
- MD02G1198100
- MD07G1252800

Cell cycle organisation > mitosis and meiosis > chromatin condensation > condensin I complex (10):
- MD03G1195600
- MD17G1268900
- MD14G1099800
- MD09G1071300
- MD11G1212100
- MD03G1195700
- MD17G1101300
- MD17G1101200
- MD17G1101000
- MD09G1270700

Cell cycle organisation > mitosis and meiosis > chromatin condensation > condensin II complex (4):
MD02G1184600 MD13G1164900 MD16G1164600 MD16G1167900

Identifier: 13.3.1
Parent bin: Cell cycle organisation > mitosis and meiosis
Child terms with annotated genes: Cell cycle organisation > mitosis and meiosis > chromatin condensation > condensin I/II complex (3); Cell cycle organisation > mitosis and meiosis > chromatin condensation > condensin I complex (10); Cell cycle organisation > mitosis and meiosis > chromatin condensation > condensin II complex (4)
